Urate degradation in Simplicispira hankyongi

Class: Purine metabolism. Proteins placed by automatic annotation (unreviewed entries).

Other members. Genes: uraD (D3F03_07765, A0A398CB69)
